AGORA2 Ruminococcus bromii ERR2221220: Nucleotide salvage pathway
Organism: Ruminococcus bromii ERR2221220
4 reactions and 3 genes.

1. Adenine Phosphoribosyltransferase, EC 2.4.2.7, 2.4.2.8
   Adenine + 5-Phospho-alpha-D-ribose 1-diphosphate -> AMP + Diphosphate  (cytosol)
   Genes: ERR2221220.contigs.RAST.CDS.362

2. Guanine Phosphoribosyltransferase, EC 2.4.2.22, 2.4.2.7, 2.4.2.8
   Guanine + 5-Phospho-alpha-D-ribose 1-diphosphate -> GMP + Diphosphate  (cytosol)
   Genes: ERR2221220.contigs.RAST.CDS.1155

3. Hypoxanthine Phosphoribosyltransferase (Hypoxanthine), EC 2.4.2.8
   Hypoxanthine + 5-Phospho-alpha-D-ribose 1-diphosphate -> IMP + Diphosphate  (cytosol)
   Genes: ERR2221220.contigs.RAST.CDS.1155

4. uracil phosphoribosyltransferase, EC 2.4.2.9
   5-Phospho-alpha-D-ribose 1-diphosphate + uracil -> Diphosphate + UMP  (cytosol)
   Genes: unknown gene and ERR2221220.contigs.RAST.CDS.1730

Genes: ERR2221220.contigs.RAST.CDS.362, ERR2221220.contigs.RAST.CDS.1155, ERR2221220.contigs.RAST.CDS.1730